# Aco017328 targets

Organism: Ananas comosus
Source: PlantRegMap
Method: promoter scan with the factor's binding motif, no further support

Genes with the motif in their promoter (332):
Aco014284 Aco029409 Aco015167 Aco010851 Aco000389 Aco029518 Aco027034 Aco031808 Aco025368 Aco028721 Aco002257 Aco000364 Aco031575 Aco031283 Aco019612 Aco003461 Aco009756 Aco022600 Aco009812 Aco016524 Aco017771 Aco003472 Aco002042 Aco022345 Aco030274
Aco014986 Aco013752 Aco006569 Aco000598 Aco010762 Aco018609 Aco016823 Aco006772 Aco013613 Aco000882 Aco008258 Aco018399 Aco019563 Aco028183 Aco020748 Aco028471 Aco010087 Aco028798 Aco004561 Aco030365 Aco004278 Aco031490 Aco025896 Aco002815 Aco028738
Aco027692 Aco016521 Aco003449 Aco007232 Aco012926 Aco011173 Aco030402 Aco014253 Aco002265 Aco012104 Aco009870 Aco006945 Aco029127 Aco024305 Aco015570 Aco025172 Aco001344 Aco015528 Aco017489 Aco019250 Aco003014 Aco025038 Aco019796 Aco003046 Aco010971
Aco004594 Aco026023 Aco013440 Aco015560 Aco028736 Aco014901 Aco019578 Aco028816 Aco013012 Aco014470 Aco027835 Aco011253 Aco005809 Aco026678 Aco016489 Aco003918 Aco009402 Aco003250 Aco015910 Aco008793 Aco011713 Aco014619 Aco020894 Aco013684 Aco023104
Aco013875 Aco021194 Aco015515 Aco002421 Aco016527 Aco025070 Aco013578 Aco020727 Aco009041 Aco016316 Aco009843 Aco012135 Aco030746 Aco018909 Aco028907 Aco026003 Aco006611 Aco012927 Aco008885 Aco014816 Aco007399 Aco023053 Aco014581 Aco029993 Aco000639
Aco009821 Aco022838 Aco004919 Aco022949 Aco001646 Aco009438 Aco003613 Aco008972 Aco001206 Aco021071 Aco010580 Aco009526 Aco001751 Aco015377 Aco031348 Aco023187 Aco009713 Aco029933 Aco020316 Aco016447 Aco014521 Aco021014 Aco001569 Aco018685 Aco005566
Aco013065 Aco024771 Aco021021 Aco019811 Aco012139 Aco008710 Aco026906 Aco003588 Aco024289 Aco022908 Aco010095 Aco020646 Aco008562 Aco020898 Aco005767 Aco005730 Aco020315 Aco010592 Aco023493 Aco022979 Aco005976 Aco004344 Aco012872 Aco003956 Aco000901
Aco014114 Aco009110 Aco002664 Aco010398 Aco005851 Aco017488 Aco027730 Aco024552 Aco014397 Aco029793 Aco000745 Aco012003 Aco020101 Aco026975 Aco027938 Aco012525 Aco021211 Aco007984 Aco001214 Aco011803 Aco012244 Aco031063 Aco000429 Aco027355 Aco015187
Aco011376 Aco030674 Aco029516 Aco029386 Aco020827 Aco001394 Aco022681 Aco008591 Aco012445 Aco014426 Aco006019 Aco018648 Aco025814 Aco015143 Aco023549 Aco001736 Aco019270 Aco009698 Aco009814 Aco014041 Aco017261 Aco004750 Aco009836 Aco015724 Aco030610
Aco009587 Aco010625 Aco012355 Aco018188 Aco024640 Aco006605 Aco010699 Aco020354 Aco023507 Aco012345 Aco021282 Aco011770 Aco009863 Aco017110 Aco030381 Aco025569 Aco018545 Aco009148 Aco022843 Aco018301 Aco021439 Aco004241 Aco003074 Aco010460 Aco013382
Aco006604 Aco027052 Aco007434 Aco025269 Aco025397 Aco012264 Aco019696 Aco000757 Aco015050 Aco024027 Aco000135 Aco023945 Aco017050 Aco024562 Aco016684 Aco015753 Aco009519 Aco002535 Aco013506 Aco012764 Aco030260 Aco021531 Aco011626 Aco009626 Aco005310
Aco027759 Aco010725 Aco010578 Aco001460 Aco027857 Aco023655 Aco019683 Aco023606 Aco013672 Aco002177 Aco009106 Aco025561 Aco014713 Aco000380 Aco016174 Aco006677 Aco023671 Aco002183 Aco019130 Aco019083 Aco013886 Aco021985 Aco018390 Aco029905 Aco009386
Aco016974 Aco016741 Aco014520 Aco011535 Aco014629 Aco008460 Aco010771 Aco022959 Aco006645 Aco009255 Aco009872 Aco024365 Aco029366 Aco009986 Aco025399 Aco000725 Aco006770 Aco011067 Aco023924 Aco016851 Aco025719 Aco014865 Aco015993 Aco001588 Aco001509
Aco007009 Aco015869 Aco014670 Aco020704 Aco006229 Aco009694 Aco006992
